A KEGG organism pathway
Organism: Phocaeicola coprophilus (Prokaryotes > Bacteria > Bacteroidota > Phocaeicola)
Genes are placed on KEGG's reference pathway by orthology. The organism may not use every step.

Reaction sequence 1:
1) D-Glucose 1-phosphate => dTDP-glucose. dTTP + D-Glucose 1-phosphate <=> Diphosphate + dTDP-glucose (R02328, EC 2.7.7.24). Catalysed by glucose-1-phosphate thymidylyltransferase: rfbA (I6J50_08330).
2) dTDP-glucose => dTDP-4-oxo-6-deoxy-D-glucose. dTDP-glucose <=> dTDP-4-oxo-6-deoxy-D-glucose + H2O (R06513, EC 4.2.1.46). Catalysed by dTDP-glucose 4,6-dehydratase: rfbB (I6J50_00335).
3) dTDP-4-oxo-6-deoxy-D-glucose <=> dTDP-4-dehydro-beta-L-rhamnose (R06514, EC 5.1.3.13). Catalysed by dTDP-4-dehydrorhamnose 3,5-epimerase: rfbC (I6J50_08335).
4) dTDP-4-dehydro-beta-L-rhamnose => dTDP-L-rhamnose. dTDP-L-rhamnose + NADP+ <=> dTDP-4-dehydro-beta-L-rhamnose + NADPH + H+ (R02777, EC 1.1.1.133). Catalysed by dTDP-4-dehydrorhamnose reductase: rfbD (I6J50_12360).

This pathway is Polyketide sugar unit biosynthesis - Phocaeicola coprophilus.
KEGG pathway pcop00523
Class: Metabolism > Metabolism of terpenoids and polyketides

Modules complete in this genome:
  dTDP-L-Rha biosynthesis, Glc-1P => dTDP-L-Rha (M00793)
